# Sulfur metabolism - Microlunatus sp. Gsoil 973
KEGG pathway micg00920
Organism: Microlunatus sp. Gsoil 973 (Prokaryotes > Bacteria > Actinomycetota > Microlunatus)
Derived from the reference map by orthology, which does not show that the pathway is active here.
Class: Metabolism > Energy metabolism

[Assimilatory sulfate reduction, sulfate => H2S (module M00176, complete in this genome)]
(1) Sulfate <=> Adenylyl sulfate. ATP + Sulfate <=> Diphosphate + Adenylyl sulfate (R00529, EC 2.7.7.4). Catalysed by sulfate adenylyltransferase subunit 1: cysN (GJV80_11180); sulfate adenylyltransferase subunit 2: cysD (GJV80_11185).
(2) Adenylyl sulfate => 3'-Phosphoadenylyl sulfate. ATP + Adenylyl sulfate <=> ADP + 3'-Phosphoadenylyl sulfate (R00509, EC 2.7.1.25). Catalysed by adenylylsulfate kinase: cysC (GJV80_08785).
(3) 3'-Phosphoadenylyl sulfate => Sulfite. Thioredoxin + 3'-Phosphoadenylyl sulfate <=> Thioredoxin disulfide + Sulfite + Adenosine 3',5'-bisphosphate (R02021, EC 1.8.4.8). Catalysed by phosphoadenosine phosphosulfate reductase: GJV80_11175.
(4) Sulfite <=> Hydrogen sulfide. Hydrogen sulfide + 6 Oxidized ferredoxin + 3 H2O <=> Sulfite + 6 Reduced ferredoxin + 6 H+ (R00859, EC 1.8.7.1). Catalysed by sulfite reductase (ferredoxin): GJV80_08770.

[Further reactions]
O-Succinyl-L-homoserine + Hydrogen sulfide => Succinate + L-Homocysteine. O-Succinyl-L-homoserine + Hydrogen sulfide <=> L-Homocysteine + Succinate (R01288, EC 2.5.1.48). Catalysed by cystathionine gamma-synthase: GJV80_10005, GJV80_12605.
Thiosulfate => Sulfite. Thiosulfate + Cyanide ion <=> Sulfite + Thiocyanate (R01931, EC 2.8.1.1). Catalysed by thiosulfate/3-mercaptopyruvate sulfurtransferase: GJV80_09170, GJV80_14225.
Alkanesulfonate => Sulfite. Alkanesulfonate + Reduced FMN + Oxygen <=> Aldehyde + FMN + Sulfite + H2O (R07210, EC 1.14.14.5). Catalysed by FMN reductase: GJV80_02265, GJV80_13005.
Methanesulfonic acid => Sulfite. Methanesulfonic acid + Reduced FMN + Oxygen <=> FMN + Sulfite + H2O + Formaldehyde (R10206, EC 1.14.14.34, 1.14.14.5). Catalysed by FMN reductase: GJV80_02265, GJV80_13005.

[Other genes on the map]
GJV80_10605: sulfate ABC transporter substrate-binding protein [K23163]
cysT (GJV80_10600): sulfate ABC transporter permease subunit CysT [K02046]
GJV80_10595: sulfate ABC transporter permease subunit [K02047]
cysA (GJV80_10590): sulfate ABC transporter ATP-binding protein [K02045; EC 7.3.2.3]

[Modules complete in this genome]
Assimilatory sulfate reduction, sulfate => H2S (M00176)
